Carubv10025041m.g targets
Capsella rubella, PlantRegMap

Method: promoter scan with the factor's binding motif, no further support

Genes with the motif in their promoter (409):
Carubv10022466m.g, Carubv10015206m.g, Carubv10001244m.g, Carubv10002023m.g, Carubv10003220m.g, Carubv10024416m.g, Carubv10021835m.g, Carubv10012312m.g, Carubv10025609m.g, Carubv10026910m.g, Carubv10010379m.g, Carubv10016515m.g, Carubv10004875m.g, Carubv10024407m.g, Carubv10016935m.g, Carubv10009373m.g, Carubv10015888m.g, Carubv10023109m.g, Carubv10027097m.g, Carubv10014856m.g, Carubv10018712m.g, Carubv10009244m.g, Carubv10022702m.g, Carubv10005119m.g, Carubv10004962m.g,
Carubv10007908m.g, Carubv10020295m.g, Carubv10013787m.g, Carubv10000628m.g, Carubv10014587m.g, Carubv10005478m.g, Carubv10023295m.g, Carubv10005442m.g, Carubv10001973m.g, Carubv10026060m.g, Carubv10020214m.g, Carubv10022445m.g, Carubv10014463m.g, Carubv10010252m.g, Carubv10017641m.g, Carubv10015832m.g, Carubv10011054m.g, Carubv10009574m.g, Carubv10004387m.g, Carubv10020501m.g, Carubv10000337m.g, Carubv10012786m.g, Carubv10016183m.g, Carubv10009654m.g, Carubv10017741m.g,
Carubv10019417m.g, Carubv10017410m.g, Carubv10005525m.g, Carubv10006092m.g, Carubv10027879m.g, Carubv10007645m.g, Carubv10028119m.g, Carubv10001665m.g, Carubv10027192m.g, Carubv10001502m.g, Carubv10000396m.g, Carubv10027657m.g, Carubv10019927m.g, Carubv10005062m.g, Carubv10018131m.g, Carubv10010517m.g, Carubv10026817m.g, Carubv10000060m.g, Carubv10019021m.g, Carubv10017235m.g, Carubv10005874m.g, Carubv10017784m.g, Carubv10016314m.g, Carubv10006471m.g, Carubv10028224m.g,
Carubv10019485m.g, Carubv10004672m.g, Carubv10003419m.g, Carubv10001888m.g, Carubv10012450m.g, Carubv10014406m.g, Carubv10025434m.g, Carubv10002651m.g, Carubv10009663m.g, Carubv10020492m.g, Carubv10003555m.g, Carubv10014973m.g, Carubv10001010m.g, Carubv10017662m.g, Carubv10017712m.g, Carubv10005575m.g, Carubv10022703m.g, Carubv10024366m.g, Carubv10022070m.g, Carubv10014229m.g, Carubv10011565m.g, Carubv10026384m.g, Carubv10007606m.g, Carubv10001934m.g, Carubv10010895m.g,
Carubv10002467m.g, Carubv10001740m.g, Carubv10026221m.g, Carubv10001146m.g, Carubv10011046m.g, Carubv10027917m.g, Carubv10026603m.g, Carubv10009831m.g, Carubv10013048m.g, Carubv10017199m.g, Carubv10016148m.g, Carubv10005148m.g, Carubv10005873m.g, Carubv10001680m.g, Carubv10005669m.g, Carubv10017464m.g, Carubv10022450m.g, Carubv10001196m.g, Carubv10016590m.g, Carubv10018702m.g, Carubv10020403m.g, Carubv10017520m.g, Carubv10017727m.g, Carubv10005760m.g, Carubv10011456m.g,
Carubv10008812m.g, Carubv10015248m.g, Carubv10026624m.g, Carubv10007074m.g, Carubv10018026m.g, Carubv10021687m.g, Carubv10025118m.g, Carubv10025245m.g, Carubv10001566m.g, Carubv10015969m.g, Carubv10022538m.g, Carubv10022523m.g, Carubv10015897m.g, Carubv10001598m.g, Carubv10015282m.g, Carubv10001034m.g, Carubv10025702m.g, Carubv10028053m.g, Carubv10006634m.g, Carubv10001071m.g, Carubv10012502m.g, Carubv10016372m.g, Carubv10018587m.g, Carubv10026149m.g, Carubv10001791m.g,
Carubv10005467m.g, Carubv10015273m.g, Carubv10024897m.g, Carubv10017704m.g, Carubv10009378m.g, Carubv10014342m.g, Carubv10012030m.g, Carubv10018109m.g, Carubv10027829m.g, Carubv10023095m.g, Carubv10026571m.g, Carubv10009659m.g, Carubv10018688m.g, Carubv10011618m.g, Carubv10006323m.g, Carubv10011877m.g, Carubv10014257m.g, Carubv10013332m.g, Carubv10019472m.g, Carubv10023549m.g, Carubv10014753m.g, Carubv10021542m.g, Carubv10002813m.g, Carubv10016395m.g, Carubv10017448m.g,
Carubv10013551m.g, Carubv10027246m.g, Carubv10023368m.g, Carubv10017269m.g, Carubv10026953m.g, Carubv10008416m.g, Carubv10019433m.g, Carubv10023526m.g, Carubv10005161m.g, Carubv10014588m.g, Carubv10016642m.g, Carubv10011139m.g, Carubv10020554m.g, Carubv10006111m.g, Carubv10024188m.g, Carubv10012552m.g, Carubv10003445m.g, Carubv10004412m.g, Carubv10000849m.g, Carubv10011963m.g, Carubv10009387m.g, Carubv10004696m.g, Carubv10006157m.g, Carubv10005830m.g, Carubv10005857m.g,
Carubv10023659m.g, Carubv10027973m.g, Carubv10015271m.g, Carubv10006765m.g, Carubv10011564m.g, Carubv10025796m.g, Carubv10001504m.g, Carubv10002994m.g, Carubv10022942m.g, Carubv10022115m.g, Carubv10013754m.g, Carubv10002525m.g, Carubv10018638m.g, Carubv10017960m.g, Carubv10015414m.g, Carubv10001591m.g, Carubv10023333m.g, Carubv10013349m.g, Carubv10011335m.g, Carubv10025466m.g, Carubv10002314m.g, Carubv10012227m.g, Carubv10007766m.g, Carubv10001172m.g, Carubv10024804m.g,
Carubv10024836m.g, Carubv10005952m.g, Carubv10016564m.g, Carubv10020852m.g, Carubv10004481m.g, Carubv10018166m.g, Carubv10008811m.g, Carubv10021048m.g, Carubv10004179m.g, Carubv10018659m.g, Carubv10006379m.g, Carubv10021810m.g, Carubv10001562m.g, Carubv10006097m.g, Carubv10004693m.g, Carubv10013176m.g, Carubv10025883m.g, Carubv10026952m.g, Carubv10006334m.g, Carubv10024007m.g, Carubv10017959m.g, Carubv10015145m.g, Carubv10009001m.g, Carubv10026853m.g, Carubv10023884m.g,
Carubv10019733m.g, Carubv10003085m.g, Carubv10003939m.g, Carubv10016485m.g, Carubv10011926m.g, Carubv10004845m.g, Carubv10015663m.g, Carubv10021524m.g, Carubv10022058m.g, Carubv10007090m.g, Carubv10012226m.g, Carubv10013346m.g, Carubv10018596m.g, Carubv10013359m.g, Carubv10014875m.g, Carubv10011781m.g, Carubv10004154m.g, Carubv10003486m.g, Carubv10024481m.g, Carubv10001472m.g, Carubv10028306m.g, Carubv10010945m.g, Carubv10016796m.g, Carubv10009385m.g, Carubv10026589m.g,
Carubv10028040m.g, Carubv10022246m.g, Carubv10012821m.g, Carubv10014296m.g, Carubv10015676m.g, Carubv10018030m.g, Carubv10025385m.g, Carubv10011735m.g, Carubv10021305m.g, Carubv10013352m.g, Carubv10024136m.g, Carubv10007939m.g, Carubv10012345m.g, Carubv10018664m.g, Carubv10020532m.g, Carubv10006191m.g, Carubv10013785m.g, Carubv10028017m.g, Carubv10017664m.g, Carubv10017026m.g, Carubv10006315m.g, Carubv10025663m.g, Carubv10012719m.g, Carubv10015576m.g, Carubv10026113m.g,
Carubv10015319m.g, Carubv10008464m.g, Carubv10015140m.g, Carubv10016932m.g, Carubv10026386m.g, Carubv10002110m.g, Carubv10008842m.g, Carubv10007636m.g, Carubv10017512m.g, Carubv10004883m.g, Carubv10014773m.g, Carubv10023609m.g, Carubv10002398m.g, Carubv10010624m.g, Carubv10016904m.g, Carubv10006531m.g, Carubv10005331m.g, Carubv10024394m.g, Carubv10014051m.g, Carubv10015787m.g, Carubv10005233m.g, Carubv10007785m.g, Carubv10002771m.g, Carubv10018478m.g, Carubv10011879m.g,
Carubv10007855m.g, Carubv10000273m.g, Carubv10011538m.g, Carubv10025405m.g, Carubv10026825m.g, Carubv10007505m.g, Carubv10019601m.g, Carubv10008874m.g, Carubv10016597m.g, Carubv10013505m.g, Carubv10010342m.g, Carubv10002218m.g, Carubv10013070m.g, Carubv10004613m.g, Carubv10010170m.g, Carubv10017004m.g, Carubv10000200m.g, Carubv10028112m.g, Carubv10017457m.g, Carubv10000934m.g, Carubv10004588m.g, Carubv10022964m.g, Carubv10022369m.g, Carubv10017987m.g, Carubv10014413m.g,
Carubv10017083m.g, Carubv10008071m.g, Carubv10018830m.g, Carubv10024293m.g, Carubv10018159m.g, Carubv10027652m.g, Carubv10012787m.g, Carubv10004510m.g, Carubv10017191m.g, Carubv10026389m.g, Carubv10020083m.g, Carubv10009573m.g, Carubv10020549m.g, Carubv10010885m.g, Carubv10021196m.g, Carubv10000515m.g, Carubv10012543m.g, Carubv10004382m.g, Carubv10004059m.g, Carubv10017919m.g, Carubv10016122m.g, Carubv10001749m.g, Carubv10000816m.g, Carubv10000354m.g, Carubv10015873m.g,
Carubv10008613m.g, Carubv10017693m.g, Carubv10002724m.g, Carubv10000429m.g, Carubv10008179m.g, Carubv10009589m.g, Carubv10019734m.g, Carubv10013567m.g, Carubv10016011m.g, Carubv10017909m.g, Carubv10010889m.g, Carubv10009843m.g, Carubv10010242m.g, Carubv10021787m.g, Carubv10012326m.g, Carubv10013171m.g, Carubv10001534m.g, Carubv10021431m.g, Carubv10005926m.g, Carubv10006971m.g, Carubv10008328m.g, Carubv10016691m.g, Carubv10005172m.g, Carubv10003767m.g, Carubv10013503m.g,
Carubv10005479m.g, Carubv10024249m.g, Carubv10012311m.g, Carubv10016882m.g, Carubv10007148m.g, Carubv10028185m.g, Carubv10021729m.g, Carubv10023738m.g, Carubv10003257m.g
